MapMan bin: Protein biosynthesis > translation initiation > Pre-Initiation Complex (PIC) module > eIF2 Met-tRNA binding factor activity > eIF2-GDP recycling complex (eIF2B)
Species: Digitaria exilis
Database: MapMan bin assignment (PLAZA 5.0)
Identifier: 17.4.1.2.3
Parent bin: Protein biosynthesis > translation initiation > Pre-Initiation Complex (PIC) module > eIF2 Met-tRNA binding factor activity
Child terms with annotated genes: Protein biosynthesis > translation initiation > Pre-Initiation Complex (PIC) module > eIF2 Met-tRNA binding factor activity > eIF2-GDP recycling complex (eIF2B) > component eIF2B-alpha (2); Protein biosynthesis > translation initiation > Pre-Initiation Complex (PIC) module > eIF2 Met-tRNA binding factor activity > eIF2-GDP recycling complex (eIF2B) > component eIF2B-beta (2); Protein biosynthesis > translation initiation > Pre-Initiation Complex (PIC) module > eIF2 Met-tRNA binding factor activity > eIF2-GDP recycling complex (eIF2B) > component eIF2B-gamma (2); Protein biosynthesis > translation initiation > Pre-Initiation Complex (PIC) module > eIF2 Met-tRNA binding factor activity > eIF2-GDP recycling complex (eIF2B) > component eIF2B-delta (4); Protein biosynthesis > translation initiation > Pre-Initiation Complex (PIC) module > eIF2 Met-tRNA binding factor activity > eIF2-GDP recycling complex (eIF2B) > component eIF2B-epsilon (2)

Protein biosynthesis > translation initiation > Pre-Initiation Complex (PIC) module > eIF2 Met-tRNA binding factor activity > eIF2-GDP recycling complex (eIF2B) > component eIF2B-alpha (2):
- Dexi3A01G0030280
- Dexi3B01G0031580

Protein biosynthesis > translation initiation > Pre-Initiation Complex (PIC) module > eIF2 Met-tRNA binding factor activity > eIF2-GDP recycling complex (eIF2B) > component eIF2B-beta (2):
- Dexi9A01G0024460
- Dexi9B01G0023680

Protein biosynthesis > translation initiation > Pre-Initiation Complex (PIC) module > eIF2 Met-tRNA binding factor activity > eIF2-GDP recycling complex (eIF2B) > component eIF2B-gamma (2):
Dexi4A01G0013790, Dexi4B01G0013830

Protein biosynthesis > translation initiation > Pre-Initiation Complex (PIC) module > eIF2 Met-tRNA binding factor activity > eIF2-GDP recycling complex (eIF2B) > component eIF2B-delta (4):
Dexi3B01G0037500, Dexi3A01G0035630, Dexi9A01G0015250, Dexi9B01G0013260

Protein biosynthesis > translation initiation > Pre-Initiation Complex (PIC) module > eIF2 Met-tRNA binding factor activity > eIF2-GDP recycling complex (eIF2B) > component eIF2B-epsilon (2):
Dexi1A01G0031020, Dexi1B01G0030050
